L-tryptophan degradation via pyruvate pathway in Vibrio halioticoli NBRC 102217

Class: Amino-acid degradation. Proteins placed by automatic annotation (unreviewed entries).

Sub-pathway: indole and pyruvate from L-tryptophan
Step 1 of 1: tryptophanase (EC 4.1.99.1). Genes: tnaA (VHA01S_013_00120, V5HI02)
  L-tryptophan + H2O = indole + pyruvate + NH4(+) [RHEA:19553]
